beta-Alanine metabolism in Trypanosoma brucei brucei (strain 927/4 GUTat10.1)
Subsystem of Path2Models BMID000000141814, a genome-scale metabolic model of Trypanosoma brucei brucei (strain 927/4 GUTat10.1). It holds 10 reactions and 8 genes.
The model assigns no subsystems; reactions are grouped by the KEGG pathway of their KEGG reaction, so a group may be only a fragment of its pathway. Arrows are two-way because the pipeline did not curate directions.

1. S-adenosylmethioninamine:spermidine 3-aminopropyltransferase, EC 2.5.1.16, 2.5.1.22
   H(+) + 5'-S-methyl-5'-thioadenosine + spermine(4+) <=> spermidine(3+) + S-adenosylmethioninaminium  (intracellular)
   Genes: Tb09_v1_0380

2. Propanoyl-CoA:(acceptor) 2,3-oxidoreductase, EC 1.3.8.7, 1.3.99.3
   H(+) + propionyl-CoA(4-) + FAD <=> H(+) + FADH2 + acryloyl-CoA(4-)  (intracellular)
   Genes: Tb11_01_3640

3. 3-Hydroxypropionyl-CoA hydro-lyase, EC 4.2.1.116, 4.2.1.17
   H2O + acryloyl-CoA(4-) <=> 3-hydroxypropanoyl-CoA(4-)  (intracellular)
   Genes: Tb927_3_4850 or MetaCyc_TB927_3_4850_MONOMER

4. R03158, EC 3.1.2.4
   H(+) + CoA + 3-hydroxypropanoate <=> 3-hydroxypropanoyl-CoA(4-) + H2O  (intracellular)
   Genes: Tb11_01_8200

5. malonyl-CoA carboxy-lyase (acetyl-CoA-forming), EC 4.1.1.9
   H(+) + malonyl-CoA(5-) <=> CO(2) + acetyl-CoA(4-)  (intracellular)
   Genes: Tb927_8_1060

6. L-Alanine:3-oxopropanoate aminotransferase, EC 2.6.1.18
   3-oxopropanoate + L-alanine zwitterion <=> beta-alanine zwitterion + pyruvate  (intracellular)

7. 3-aminopropanal:NAD+ oxidoreductase, EC 1.2.1.-, 1.2.1.19, 1.2.1.3, 1.2.1.5, 1.2.1.8
   H2O + 3-ammoniopropanal + NAD(+) <=> 2 H(+) + NADH(2-) + beta-alanine zwitterion  (intracellular)
   Genes: Tb927_6_3050 or Tb927_6_4210

8. 4-aminobutanal:NAD+ 1-oxidoreductase, EC 1.2.1.-, 1.2.1.19, 1.2.1.3
   H2O + 4-ammoniobutanal + NAD(+) <=> 2 H(+) + NADH(2-) + 4-aminobutanoate  (intracellular)
   Genes: Tb927_6_3050 or Tb927_6_4210

9. 3-hydroxypropanoate:NAD+ oxidoreductase, EC 1.1.1.59
   H(+) + NADH(2-) + 3-oxopropanoate <=> NAD(+) + 3-hydroxypropanoate  (intracellular)

10. primary-amine oxidase, EC 1.4.3.21, 1.4.3.22, 1.4.3.6
   H2O + propane-1,3-diamine + dioxygen <=> NH4(+) + hydrogen peroxide + 3-ammoniopropanal  (intracellular)

Genes: Tb927_6_3050, Tb927_6_4210, Tb09_v1_0380, Tb11_01_3640, Tb927_3_4850, MetaCyc_TB927_3_4850_MONOMER, Tb11_01_8200, Tb927_8_1060